Novobiocin biosynthesis - Marinobacter flavimaris
KEGG pathway mfli00401
Organism: Marinobacter flavimaris (Prokaryotes > Bacteria > other Gammaproteobacteria > Marinobacter)
Projected from a reference pathway through KEGG orthologs, so not all of it need apply to this organism.
Only part of this genome's gene assignments is listed here.
Class: Metabolism > Biosynthesis of other secondary metabolites

## Reactions
* L-Tyrosine <=> 3-(4-Hydroxyphenyl)pyruvate. L-Tyrosine + 2-Oxoglutarate <=> 3-(4-Hydroxyphenyl)pyruvate + L-Glutamate (R00734, EC 2.6.1.1, 2.6.1.9). Catalysed by aspartate aminotransferase: ACGK9W_14405; histidinol-phosphate aminotransferase: hisC (ACGK9W_04355), hisC (ACGK9W_10025).
